(R)-noradrenaline biosynthesis in Oreocharis arfaki

Class: Catecholamine biosynthesis. Proteins placed by automatic annotation (unreviewed entries).

Sub-pathway: (R)-noradrenaline from dopamine
Step 1 of 1: dopamine beta-monooxygenase (EC 1.14.17.1). Genes: Dbh (OREARF_R01397, A0A7K6KM77)
  dopamine + 2 L-ascorbate + O2 = (R)-noradrenaline + 2 monodehydro-L-ascorbate radical + H2O [RHEA:19117]
